phospholipid remodeling (phosphatidylcholine, yeast)

Organism: Zea mays Oh7B
Source: MaizeGDB_E2P2_Oh7B E2P2 pathway table (computationally predicted pathway/genome database)

Identifier: PWY-7416
Pathway class: Phosphatidylcholine Biosynthesis
Linked pathways: 1,2-dipalmitoyl-phosphatidylcholine -> phosphatidylcholine biosynthesis V
Evidence in the reference record: experimental
References: PMID 22345606, 14321173, 31173, 14413818, 17726007, 16339082, 22090344, 19608739, 7871882, 16135509, 16267052, 20332534, 9930410, 15588229

Summary (from the reference record of this pathway):
The homeostasis of glycerophospholipids constitutes an indispensable element for buildup, maintenance and component dynamics of cell membranes in all organisms. The many different phospholipid molecular species found in yeast basically vary in their composition of fatty acids esterified to the sn-1 and sn-2 position of a phosphorylated glycerol and a head group which can either be a choline, ethanolamine, L-serine, myo-inositol or the one phospholipid without a head group, i.e. phosphatidate (for example 1-18:1-2-18:1-phosphatidylethanolamine) [PMID 14321173, 22345606]. After the de novo synthesis of phospholipids in the Kennedy pathway (see diacylglycerol and triacylglycerol biosynthesis, phosphatidylcholine biosynthesis I) glycerophospholipids can be degraded (see triacylglycerol degradation, phospholipids degradation) and remodeled (this pathway; see also phospholipid remodeling (phosphatidylethanolamine) and phospholipid remodeling (phosphatidate, yeast)). The latter has been proposed by William E.M. Lands [PMID 14413818] who describes in the eponymous 'Lands cycle' a de-acylation-re-acylation process of phospholipids typically characterized by saturated acyl chains at the sn-1 and unsaturated acyl chains at the sn-2 position [PMID 7871882].

This remodeling process starts with the de-acylation at the sn-2 position of phospholipids catalyzed by phospholipases (e.g. phospholipase A2) generating the corresponding lyso-phospholipids. The resulting lyso-phospholipids represent the substrates for acyl-CoA dependent lyso-phospholipid acyltransferases or phospholipid transacylases which can re-acylate the sn-2 position. Generally, the Lands cycle constitutes an exchange of fatty acids at the sn-2 position which is an substantial factor in the maintenance of the homeostasis of phospholipids [PMID 17010666]. This de- and re-acylation process translates into many physiological functions, for example increasing membrane fluidity through a higher percentage of unsaturated acyl chains, re-esterification of exogenous lyso-phospholipids [PMID 17726007], buffering excess toxic fatty acids [PMID 22090344, 19608739] and maintenance of the intrinsic membrane curvature necessary to preserve membrane integrity [PMID 16339082, 31173].

In the phosphatidylcholine remodeling pathway the de-acylation of 1,2-dipalmitoyl-phosphatidylcholine is catalyzed by the phospholipase A2 activity of the triacylglycerol lipase TGL4p [PMID 16135509, 16267052, 20332534] whereas the re-acylation of 1-16:0-2-lysophosphatidylcholine is carried out by the acyl-CoA dependent lyso-phosphatidylcholine acyltransferase (TAZ1p) [PMID 9930410, 15588229]. Phosphatidylcholine (PC) is a very dominant phospholipid species in membranes of most eukaryotic organisms [PMID 17010666] and as such its homeostasis must be under a very tight control to ensure the proper functioning of cell membranes [PMID 16339082].

Reaction steps:
1. 1,2-dipalmitoyl-phosphatidylcholine + H2O => 1-16:0-2-lysophosphatidylcholine + palmitate + H+ (EC 3.1.1.4; RXN-15065)
   enzyme: phospholipase A2, encoded by Zm00038ab011460, Zm00038ab011920, Zm00038ab019640, Zm00038ab032810, Zm00038ab039400, Zm00038ab039410, Zm00038ab039420, Zm00038ab052210, Zm00038ab052220, Zm00038ab056080, Zm00038ab061490, Zm00038ab098830, Zm00038ab098840, Zm00038ab098950, Zm00038ab117530, Zm00038ab117570, Zm00038ab117580, Zm00038ab117590, Zm00038ab117600, Zm00038ab117610, Zm00038ab117620, Zm00038ab138830, Zm00038ab143310, Zm00038ab147340, Zm00038ab149140, Zm00038ab169740, Zm00038ab188820, Zm00038ab193570, Zm00038ab200600, Zm00038ab203270, Zm00038ab220380, Zm00038ab222660, Zm00038ab228860, Zm00038ab264730, Zm00038ab295920, Zm00038ab306610, Zm00038ab321360
   follows step 2
2. 1-16:0-2-lysophosphatidylcholine + palmitoyl-CoA <=> 1,2-dipalmitoyl-phosphatidylcholine + coenzyme A (EC 2.3.1.23; RXN-15066)
   enzyme: 1-acylglycerophosphocholine O-acyltransferase, encoded by Zm00038ab255340, Zm00038ab371980, Zm00038ab443630
   follows step 3
3. a phosphatidylcholine + a 1,2-diacyl-sn-glycerol => a triacyl-sn-glycerol + a 2-lysophosphatidylcholine (EC 2.3.1.158; RXN-1641)
   enzyme: phospholipid:diacylglycerol acyltransferase, encoded by Zm00038ab001880, Zm00038ab029470, Zm00038ab091970, Zm00038ab102470, Zm00038ab223530, Zm00038ab263790, Zm00038ab322010, Zm00038ab350220, Zm00038ab367290

Genes (49): Zm00038ab011460, Zm00038ab011920, Zm00038ab019640, Zm00038ab032810, Zm00038ab039400, Zm00038ab039410, Zm00038ab039420, Zm00038ab052210, Zm00038ab052220, Zm00038ab056080, Zm00038ab061490, Zm00038ab098830, Zm00038ab098840, Zm00038ab098950, Zm00038ab117530, Zm00038ab117570, Zm00038ab117580, Zm00038ab117590, Zm00038ab117600, Zm00038ab117610, Zm00038ab117620, Zm00038ab138830, Zm00038ab143310, Zm00038ab147340, Zm00038ab149140, Zm00038ab169740, Zm00038ab188820, Zm00038ab193570, Zm00038ab200600, Zm00038ab203270, Zm00038ab220380, Zm00038ab222660, Zm00038ab228860, Zm00038ab264730, Zm00038ab295920, Zm00038ab306610, Zm00038ab321360, Zm00038ab255340, Zm00038ab371980, Zm00038ab443630, Zm00038ab001880, Zm00038ab029470, Zm00038ab091970, Zm00038ab102470, Zm00038ab223530, Zm00038ab263790, Zm00038ab322010, Zm00038ab350220, Zm00038ab367290
